Target: Myl4
Organism: Mus musculus (translated from human by orthology)
Evidence: text mining, prediction, high-throughput screens or automatic expansion of pathway diagrams; not curated as such by hand
Identifier: A2A6Q8

Text-mined or predicted regulation:
Mapk14 (Mitogen-activated protein kinase 14) acts on Myl4 [NetworKIN; PMID 17570479]
Transcription factors without a cited paper, each regulates transcription of Myl4: Cebpa [HOCOMOCO, PAZAR, DoRothEA confidence C]; Ctcf, Ets1, Gata2, Prdm14, Spi1, Stat1 [PAZAR, DoRothEA confidence D]; Ep300, Foxa1, Foxa2, Nanog [ENCODE-distal]; Hmbox1, Znf24, Znf639 [ReMap, DoRothEA confidence D]